Organism: Utricularia gibba
Source: MapMan bin assignment (PLAZA 5.0)

Peroxisomal (1):
unitig_899.g15611

Non-peroxisomal (3):
unitig_748.g7430, unitig_37.g12252, unitig_22.g6715

MapMan bin: Photosynthesis > photorespiration > hydroxypyruvate reductase activities
Identifier: 1.3.6
Parent bin: Photosynthesis > photorespiration
Child terms with annotated genes: Photosynthesis > photorespiration > hydroxypyruvate reductase activities > peroxisomal hydroxypyruvate reductase (HPR1) (1); Photosynthesis > photorespiration > hydroxypyruvate reductase activities > non-peroxisomal hydroxypyruvate reductase (HPR) (3)
